Carbohydrate-active enzymes of one genome, by CAZy family (locus or protein name [GenBank protein]).
Glycoside Hydrolases (GH) in 50 proteins; GlycosylTransferases (GT) in 35 proteins; Carbohydrate Esterases (CE) in 1 proteins; Auxiliary Activitys (AA) in 1 proteins; Carbohydrate-Binding Modules (CBM) in 14 proteins

GH1
  GPJ80_01840 [QGX70788.1]
  GPJ80_05480 [QGX71447.1]
  GPJ80_14700 [QGX73164.1]
  GPJ80_11190 [QGX72504.1]
  GPJ80_11195 [QGX72505.1]
  GPJ80_12700 [QGX72790.1]
  GPJ80_14610 [QGX73146.1]
  GPJ80_14175 [QGX73063.1]
  GPJ80_12185 [QGX72691.1]
  GPJ80_14190 [QGX73065.1]
GH2
  GPJ80_14065 [QGX73043.1]
GH13
  GPJ80_00800 [QGX70592.1]
  GPJ80_01065 (TreC) [QGX70642.1]
  GPJ80_00725 [QGX70577.1]
  GPJ80_00815 [QGX70595.1]
  GPJ80_09435 [QGX72181.1]
  GPJ80_00750 [QGX70582.1]
  GPJ80_00110 [QGX70463.1]
  GPJ80_13135 [QGX72870.1]
  GPJ80_14755 [QGX73175.1]
GH20
  GPJ80_14775 [QGX73179.1]
GH25
  GPJ80_04570 [QGX71295.1]
  GPJ80_06945 [QGX71728.1]
  GPJ80_11345 [QGX73270.1]
  GPJ80_12525 [QGX72756.1]
GH25+CBM50
  GPJ80_09740 [QGX73258.1]
GH31
  GPJ80_14580 [QGX73140.1]
GH32
  GPJ80_00790 [QGX70590.1]
GH36
  GPJ80_00780 [QGX70588.1]
  GPJ80_14075 [QGX73045.1]
GH38
  GPJ80_14710 [QGX73166.1]
GH42
  GPJ80_14000 [QGX73030.1]
GH65
  GPJ80_06770 [QGX71695.1]
  GPJ80_00125 [QGX70466.1]
  GPJ80_00760 [QGX70584.1]
  GPJ80_14595 [QGX73143.1]
GH73
  GPJ80_04485 [QGX71278.1]
  GPJ80_10650 [QGX72397.1]
GH78
  GPJ80_14010 [QGX73032.1]
  GPJ80_14020 [QGX73034.1]
GH85+CBM32
  GPJ80_00765 [QGX70585.1]
GH92
  GPJ80_14725 [QGX73169.1]
GH125
  GPJ80_14715 [QGX73167.1]
GH170
  GPJ80_11145 [QGX72495.1]
  GPJ80_14170 [QGX73062.1]
GHnc
  GPJ80_09765 [QGX72241.1]
GT2
  GPJ80_06930 [QGX71725.1]
  GPJ80_08290 [QGX71988.1]
  GPJ80_07190 [QGX71776.1]
  GPJ80_08150 [QGX71962.1]
  GPJ80_05905 [QGX71528.1]
  GPJ80_04700 [QGX71320.1]
  GPJ80_04685 [QGX71317.1]
  GPJ80_04680 [QGX71316.1]
  GPJ80_05625 [QGX71473.1]
  GPJ80_11215 [QGX72509.1]
  GPJ80_10915 [QGX72450.1]
GT4
  GPJ80_08305 [QGX71991.1]
  GPJ80_01095 [QGX70648.1]
  GPJ80_10115 [QGX72297.1]
  GPJ80_05135 [QGX71389.1]
  GPJ80_08300 [QGX71990.1]
  GPJ80_04945 [QGX71368.1]
  GPJ80_05140 [QGX71390.1]
  GPJ80_04950 [QGX71369.1]
  GPJ80_10690 [QGX72405.1]
  GPJ80_11475 [QGX72554.1]
  GPJ80_11470 [QGX72553.1]
  GPJ80_05105 [QGX73235.1]
GT5
  GPJ80_00100 (GlgA) [QGX70461.1]
GT26
  GPJ80_02355 [QGX70878.1]
GT28
  GPJ80_08710 (MurG) [QGX72064.1]
GT35
  GPJ80_00105 (GlgP) [QGX70462.1]
GT51
  GPJ80_06875 [QGX71715.1]
  GPJ80_05525 [QGX71455.1]
GT111
  GPJ80_04675 [QGX71315.1]
  GPJ80_04735 [QGX71326.1]
GT119
  GPJ80_08465 [QGX72020.1]
  GPJ80_09545 [QGX72201.1]
GT122
  GPJ80_04695 [QGX71319.1]
GT125
  GPJ80_04720 [QGX71323.1]
CE9
  GPJ80_02345 (NagA) [QGX70876.1]
AA10
  GPJ80_06645 [QGX71670.1]
CBM34+GH13
  GPJ80_11100 [QGX72487.1]
CBM48+GH13
  GPJ80_00085 (GlgB) [QGX70458.1]
CBM50
  GPJ80_07410 [QGX71820.1]
  GPJ80_01255 [QGX70680.1]
  GPJ80_01260 [QGX70681.1]
  GPJ80_09725 [QGX73257.1]
  GPJ80_11480 [QGX72555.1]
  GPJ80_11485 [QGX72556.1]
  GPJ80_13835 [QGX73284.1]
CBM50+CBM50
  GPJ80_08575 [QGX72038.1]
CBM50+GHnc
  GPJ80_12205 [QGX72695.1]
  GPJ80_12200 [QGX72694.1]

Name of this entry: Lactiplantibacillus plantarum 123-17.